A KEGG organism pathway
Organism: Paraprevotella clara (Prokaryotes > Bacteria > Bacteroidota > Paraprevotella)
Projected from a reference pathway through KEGG orthologs, so not all of it need apply to this organism.

Genes:
* rpoB (PC1C4_02660): DNA-directed RNA polymerase subunit beta [K03043; EC 2.7.7.6]
* rpoC (PC1C4_02650): DNA-directed RNA polymerase subunit beta' [K03046; EC 2.7.7.6]
* rpoA (PC1C4_02230): DNA-directed RNA polymerase subunit alpha [K03040; EC 2.7.7.6]

The pathway described above: RNA polymerase - Paraprevotella clara
KEGG pathway pclr03020
Class: Genetic Information Processing > Transcription
